# Propanoate metabolism - Brevibacillus agri
KEGG pathway bagr00640
Organism: Brevibacillus agri (Prokaryotes > Bacteria > Bacilli > Brevibacillus)
Derived from the reference map by orthology, which does not show that the pathway is active here.
Only part of this genome's gene assignments is listed here.
Class: Metabolism > Carbohydrate metabolism

Propanoyl-CoA metabolism, propanoyl-CoA => succinyl-CoA (module M00741, partly present)
(1) Propanoyl-CoA => (S)-Methylmalonyl-CoA. ATP + Propanoyl-CoA + HCO3- <=> ADP + Orthophosphate + (S)-Methylmalonyl-CoA (R01859, EC 6.4.1.3). Catalysed by propionyl-CoA carboxylase beta subunit: BA6348_15735.
(2) (S)-Methylmalonyl-CoA <=> (R)-Methylmalonyl-CoA. (R)-Methylmalonyl-CoA <=> (S)-Methylmalonyl-CoA (R02765, EC 5.1.99.1). Catalysed by methylmalonyl-CoA/ethylmalonyl-CoA epimerase: mce (BA6348_17245).
(3) (R)-Methylmalonyl-CoA <=> Succinyl-CoA (R00833, EC 5.4.99.2). Catalysed by methylmalonyl-CoA mutase: BA6348_15745, BA6348_15750.

Further reactions
Propenoyl-CoA <=> 3-Hydroxypropionyl-CoA. 3-Hydroxypropionyl-CoA <=> Propenoyl-CoA + H2O (R03045, EC 4.2.1.17). Catalysed by enoyl-CoA hydratase: BA6348_06470.
3-Oxopropanoate => Acetyl-CoA. 3-Oxopropanoate + CoA + NAD+ <=> Acetyl-CoA + CO2 + NADH + H+ (R00705, EC 1.2.1.18, 1.2.1.27). Catalysed by malonate-semialdehyde dehydrogenase (acetylating) / methylmalonate-semialdehyde dehydrogenase: mmsA (BA6348_14180), mmsA (BA6348_19435).
3-Oxopropanoate => Acetyl-CoA. 3-Oxopropanoate + CoA + NADP+ <=> Acetyl-CoA + CO2 + NADPH + H+ (R00706, EC 1.2.1.18). Catalysed by malonate-semialdehyde dehydrogenase (acetylating) / methylmalonate-semialdehyde dehydrogenase: mmsA.
2-Methylcitrate => (Z)-But-2-ene-1,2,3-tricarboxylate. 2-Methylcitrate <=> (Z)-But-2-ene-1,2,3-tricarboxylate + H2O (R04424, EC 4.2.1.79). Catalysed by 2-methylcitrate dehydratase: prpD (BA6348_03575).
(Z)-But-2-ene-1,2,3-tricarboxylate <=> (2S,3R)-3-Hydroxybutane-1,2,3-tricarboxylate. (2S,3R)-3-Hydroxybutane-1,2,3-tricarboxylate <=> (Z)-But-2-ene-1,2,3-tricarboxylate + H2O (R04425, EC 4.2.1.99). Catalysed by aconitate hydratase A / 2-methylisocitrate dehydratase: acnA (BA6348_09920).
(2S,3R)-3-Hydroxybutane-1,2,3-tricarboxylate <=> Succinate. (2S,3R)-3-Hydroxybutane-1,2,3-tricarboxylate <=> Pyruvate + Succinate (R00409, EC 4.1.3.30). Catalysed by isocitrate/methylisocitrate lyase: BA6348_02725; methylisocitrate lyase: prpB (BA6348_03580).
Propanoyl-CoA <=> Propionyladenylate. Propionyladenylate + CoA <=> AMP + Propanoyl-CoA (R00926, EC 6.2.1.1). Catalysed by acetyl-CoA synthetase: BA6348_16115, BA6348_18520.
Propionyladenylate <=> Propanoate. ATP + Propanoate <=> Diphosphate + Propionyladenylate (R01354, EC 6.2.1.1). Catalysed by acetyl-CoA synthetase: BA6348_16115, BA6348_18520.
Propanoyl phosphate <=> Propanoyl-CoA. Propanoyl-CoA + Orthophosphate <=> Propanoyl phosphate + CoA (R00921, EC 2.3.1.8). Catalysed by putative phosphotransacetylase: BA6348_04325, BA6348_25040.
Thiamin diphosphate + 2-Oxobutanoate => 2-(alpha-Hydroxypropyl)thiamine diphosphate. 2-Oxobutanoate + Thiamin diphosphate <=> 2-(alpha-Hydroxypropyl)thiamine diphosphate + CO2 (R10996, EC 1.2.4.4). Catalysed by 2-oxoisovalerate dehydrogenase E1 component subunit alpha: pdhA (BA6348_14960).
2-(alpha-Hydroxypropyl)thiamine diphosphate + Enzyme N6-(lipoyl)lysine <=> Enzyme N6-(S-propyldihydrolipoyl)lysine + Thiamin diphosphate (R10997, EC 1.2.4.4). Catalysed by 2-oxoisovalerate dehydrogenase E1 component subunit alpha: pdhA.
Enzyme N6-(S-propyldihydrolipoyl)lysine => Enzyme N6-(dihydrolipoyl)lysine + Propanoyl-CoA. Propanoyl-CoA + Enzyme N6-(dihydrolipoyl)lysine <=> CoA + Enzyme N6-(S-propyldihydrolipoyl)lysine (R10998, EC 2.3.1.168). Catalysed by 2-oxoisovalerate dehydrogenase E2 component (dihydrolipoyl transacylase): BA6348_14970, BA6348_17255.
Enzyme N6-(dihydrolipoyl)lysine => Enzyme N6-(lipoyl)lysine. Enzyme N6-(dihydrolipoyl)lysine + NAD+ <=> Enzyme N6-(lipoyl)lysine + NADH + H+ (R07618, EC 1.8.1.4). Catalysed by dihydrolipoyl dehydrogenase: lpdA (BA6348_03505), lpdA (BA6348_13950), lpdA (BA6348_14975), lpdA (BA6348_17270).
Propanoate <=> Propanoyl phosphate. ATP + Propanoate <=> ADP + Propanoyl phosphate (R01353, EC 2.7.2.1). Catalysed by acetate kinase: BA6348_06720.
beta-Alanine <=> 3-Oxopropanoate. beta-Alanine + 2-Oxoglutarate <=> 3-Oxopropanoate + L-Glutamate (R00908, EC 2.6.1.19). Catalysed by 4-aminobutyrate aminotransferase / (S)-3-amino-2-methylpropionate transaminase / 5-aminovalerate transaminase: gabT (BA6348_03625).
Acetyl-CoA => Malonyl-CoA. ATP + Acetyl-CoA + HCO3- <=> ADP + Orthophosphate + Malonyl-CoA (R00742, EC 6.4.1.2). Catalysed by acetyl-CoA carboxylase, biotin carboxylase subunit: BA6348_11820, accC (BA6348_15725), accC (BA6348_17440); acetyl-CoA carboxylase carboxyl transferase subunit alpha: BA6348_22085; acetyl-CoA carboxylase carboxyl transferase subunit beta: BA6348_22090; acetyl-CoA carboxylase biotin carboxyl carrier protein: BA6348_11825, BA6348_15730, accB (BA6348_15755), accB (BA6348_17445).
(S)-Methylmalonate semialdehyde => Propanoyl-CoA. (S)-Methylmalonate semialdehyde + CoA + NAD+ <=> Propanoyl-CoA + CO2 + NADH + H+ (R00935, EC 1.2.1.27). Catalysed by malonate-semialdehyde dehydrogenase (acetylating) / methylmalonate-semialdehyde dehydrogenase: mmsA.
Succinate <=> Succinyl-CoA. ATP + Succinate + CoA <=> ADP + Orthophosphate + Succinyl-CoA (R00405, EC 6.2.1.5). Catalysed by succinyl-CoA synthetase alpha subunit: BA6348_13155; succinyl-CoA synthetase beta subunit: BA6348_13150.
Glycerone phosphate => Methylglyoxal. Glycerone phosphate <=> Methylglyoxal + Orthophosphate (R01016, EC 4.2.3.3). Catalysed by methylglyoxal synthase: BA6348_16610.
(S)-Lactaldehyde <=> Methylglyoxal. (S)-Lactaldehyde + NADP+ <=> Methylglyoxal + NADPH + H+ (R02260, EC 1.1.1.283). Catalysed by methylglyoxal/glyoxal reductase: BA6348_09855.

Modules complete in this genome
Methylcitrate cycle (M00982)
